Pathway: Glycerolipid metabolism - Haloquadratum walsbyi C23
KEGG pathway hwc00561
Organism: Haloquadratum walsbyi C23 (Prokaryotes > Archaea > Methanobacteriota > Haloquadratum)
Derived from the reference map by orthology, which does not show that the pathway is active here.
Class: Metabolism > Lipid metabolism

## Reactions
- UDP-glucose => UDP-6-sulfoquinovose. UDP-glucose + Sulfite <=> UDP-6-sulfoquinovose + H2O (R05775, EC 3.13.1.1). Catalysed by UDP-sulfoquinovose synthase: sqdB (Hqrw_3496).
- Glycerol => sn-Glycerol 3-phosphate. ATP + Glycerol <=> ADP + sn-Glycerol 3-phosphate (R00847, EC 2.7.1.30). Catalysed by glycerol kinase: glpK (Hqrw_1856).
- 1,2-Diacyl-3-alpha-D-glucosyl-sn-glycerol => alpha-Kojibiosyldiacylglycerol. UDP-glucose + 1,2-Diacyl-3-alpha-D-glucosyl-sn-glycerol <=> UDP + alpha-Kojibiosyldiacylglycerol (R05164, EC 2.4.1.208). Catalysed by 1,2-diacylglycerol-3-alpha-glucose alpha-1,2-glucosyltransferase: gth2 (Hqrw_2798).
- Glycerone => Glycerone phosphate. Phosphoenolpyruvate + Glycerone <=> Pyruvate + Glycerone phosphate (R01012, EC 2.7.1.121). Catalysed by phosphoenolpyruvate---glycerone phosphotransferase subunit DhaK: dhaK (Hqrw_3003); phosphoenolpyruvate---glycerone phosphotransferase subunit DhaL: dhaL (Hqrw_3004); phosphoenolpyruvate---glycerone phosphotransferase subunit DhaM: dhaM (Hqrw_3005).
- D-Glyceraldehyde <=> D-Glycerate. D-Glyceraldehyde + NAD+ + H2O <=> D-Glycerate + NADH + H+ (R01752, EC 1.2.1.3). Catalysed by aldehyde dehydrogenase (NAD+): aldH2 (Hqrw_2140).
- D-Glycerate => 2-Phospho-D-glycerate. D-Glycerate + ATP <=> 2-Phospho-D-glycerate + ADP (R08572, EC 2.7.1.165). Catalysed by glycerate 2-kinase: Hqrw_1783.
